FGB: predicted functional interactions
Reactome functional interaction network. Organism: Homo sapiens.

- FGB has a predicted functional interaction (classifier score) with AIMP2 (0.91), ANXA7 (0.91), CALR (0.91), CLU (0.88), FN1 (0.91), HP (0.95), NID1 (0.91).